# Selenocompound metabolism - Ectopseudomonas oleovorans
KEGG pathway ppse00450
Organism: Ectopseudomonas oleovorans (Prokaryotes > Bacteria > other Gammaproteobacteria > Ectopseudomonas)
Genes are placed on KEGG's reference pathway by orthology. The organism may not use every step.
Class: Metabolism > Metabolism of other amino acids

Reactions:
- Hydrogen selenide => Selenophosphoric acid. ATP + Hydrogen selenide + H2O <=> AMP + Selenophosphoric acid + Orthophosphate (R03595, EC 2.7.9.3). Catalysed by selenide, water dikinase: selD (BN5_1809).
- Selenate => Adenylyl selenate. ATP + Selenate <=> Diphosphate + Adenylyl selenate (R04929, EC 2.7.7.4). Catalysed by bifunctional enzyme CysN/CysC: BN5_3491; sulfate adenylyltransferase subunit 2: BN5_3492.
- Selenohomocysteine => L-Selenomethionine. Selenohomocysteine + 5-Methyltetrahydropteroyltri-L-glutamate <=> L-Selenomethionine + Tetrahydropteroyltri-L-glutamate (R09365, EC 2.1.1.13, 2.1.1.14). Catalysed by 5-methyltetrahydrofolate--homocysteine methyltransferase: metH (BN5_2035); 5-methyltetrahydropteroyltriglutamate--homocysteine methyltransferase: metE (BN5_2694).
- L-Selenomethionine => Selenomethionyl-tRNA(Met). ATP + L-Selenomethionine + tRNA(Met) <=> AMP + Diphosphate + Selenomethionyl-tRNA(Met) (R04773, EC 6.1.1.10). Catalysed by methionyl-tRNA synthetase: metG (BN5_2970).
- Selenite => Hydrogen selenide. Hydrogen selenide + 3 NADP+ + 3 H2O <=> Selenite + 3 NADPH + 5 H+ (R03596, EC 1.8.1.9). Catalysed by thioredoxin reductase (NADPH): trxB2 (BN5_1871).
- Methylselenic acid => Methaneselenol. 2 NADPH + 2 H+ + Methylselenic acid <=> 2 NADP+ + 2 H2O + Methaneselenol (R09372, EC 1.8.1.9). Catalysed by thioredoxin reductase (NADPH): trxB2.
